A KEGG organism pathway
Organism: Perca fluviatilis (European perch) (Eukaryotes > Animals > Fishes > other Teleostei)
Derived from the reference map by orthology, which does not show that the pathway is active here.
Only part of this genome's gene assignments is listed here.

## Interactions and regulation (reference wiring, genes placed by orthology)
  lama2 group (lama2, lamb1b, lamb1a, lamb2, lamb2l, lamc1) activates itgb1a/120568299 [ITGB1].
  fn1a activates the complex of itgb1a/120568299 [ITGB1] + itga5/120557988 [ITGA5].
  fn1a activates itgb1a/120568299 [ITGB1].
  col1a1b group (col1a1b, col1a2, col1a1a, col2a1b, col2a1a, col4a5, col6a1, col6a2, col9a3, col9a2, col9a1c, col9a1a, 120547881 [COL9A]) activates the complex of itgb1a/120568299 [ITGB1] + itga1.
  lama2 group activates the complex of itgb1a/120568299 [ITGB1] + itga1.
  col1a1b group activates the complex of itga2.2 + itgb1a/120568299 [ITGB1].
  lama2 group activates the complex of itga2.2 + itgb1a/120568299 [ITGB1].
  chad activates the complex of itga2.2 + itgb1a/120568299 [ITGB1].
  reln activates itgb1a/120568299 [ITGB1].
  thbs1b/120549428 [THBS1] activates itgb1a/120568299 [ITGB1].
  lama2 group activates the complex of itgb1a/120568299 [ITGB1] + itga6a.
  tnc group (tnc, tnr, tnn, 120545578 [TN]) activates the complex of itga9 + itgb1a/120568299 [ITGB1].
  fn1a activates the complex of itga8 + itgb1a/120568299 [ITGB1].
  tnc group activates the complex of itga8 + itgb1a/120568299 [ITGB1].
  fbn1 activates the complex of itgb1a/120568299 [ITGB1] + itga5/120557988 [ITGA5].
  thbs1b/120549428 [THBS1] activates the complex of itgb1a/120568299 [ITGB1] + itga5/120557988 [ITGA5].
  col1a1b group activates the complex of itga10 + itgb1a/120568299 [ITGB1].
  col1a1b group activates the complex of itga11a + itgb1a/120568299 [ITGB1].
  lama2 group activates the complex of itgb1a/120568299 [ITGB1] + itga7.
  lama2 group activates the complex of itga6a + itgb4.
  fn1a activates itga4.
  fn1a activates the complex of itgb1a/120568299 [ITGB1] + itga4.
  thbs1b/120549428 [THBS1] activates the complex of itgb1a/120568299 [ITGB1] + itga4.
  The complex of npnta + frem2a/frem2b/frem1a + fras1 activates the complex of itga8 + itgb1a/120568299 [ITGB1].
  fn1a activates itgb6.
  tnc group activates itgb6.
  chad group (chad, col1a1b, col1a2, col1a1a, col2a1b, col2a1a, col4a5, col6a1, col6a2, col9a3, col9a2, col9a1c, col9a1a, frem2a, frem2b, frem1a, fbn1, fgb, fn1a, npnta, lama2, tnc, tnr, tnn, lamb1b, lamb1a, lamb2, lamb2l, lamc1, reln, thbs1b, vwf, fras1, 120547881 [COL9A], 120545578 [TN], 120549428 [THBS1]) activates the complex of itgb1a group (itgb1a, itgb4, itgb5, itgb6, 120568299 [ITGB1]) + itga11a group (itga11a, itga6a, itga1, itga2.2, itga4, itga5, itga7, itga9, itga10, itga8, 120557988 [ITGA5]).
  The complex of itgb1a group + itga11a group activates flna, actn1/actn4, the complex of parvb/120564223 [PARV] + ilk/120574139 [ILK], 120561713 [PTK2] and src/120557654 [SRC].
  flna activates actb2/120560850 [ACTB_G1].
  The complex of parvb/120564223 [PARV] + ilk/120574139 [ILK] activates actb2/120560850 [ACTB_G1] and arhgef6.
  arhgef6 activates cdc42 group (cdc42, cdc42l, 120558584 [CDC42], 120570852 [CDC42]).
  cdc42 group indirectly activates actb2/120560850 [ACTB_G1].
  actn1/actn4 activates actb2/120560850 [ACTB_G1].
  src/120557654 [SRC] activates pik3r1 group (pik3r1, pik3r3b, pik3r2, 120560844 [PIK3R1_2_3], 120567646 [PIK3R1_2_3]).
  pik3r1 group indirectly activates akt2 group (akt2, akt3a, akt1, akt3b, 120543900 [AKT]).
  akt2 group activates mtor by phosphorylation.
  120561713 [PTK2] activates pik3r1 group.
  ilk/120574139 [ILK] inhibits gsk3ba by phosphorylation.
  ilk/120574139 [ILK] activates akt2 group by phosphorylation.
  gsk3ba inhibits ctnnb1/120571577 [CTNNB1] by phosphorylation.
  ctnnb1/120571577 [CTNNB1] indirectly activates ccnd1 group (ccnd1, ccnd2a, 120564651 [CCND1], 120553659 [CCND2]).
  vegfd group (vegfd, vegfc, hgfa, hgfb, igf1, pdgfab, 120554106 [VEGFC_D], 120568539 [PDGFA]) activates egfra group (egfra, erbb2, flt4, igf1rb, igf1ra, kdr, met, pdgfra, pdgfrb).

## Genes
  ctnnb1 (120562297): catenin beta 1 [K02105]
  120571577: catenin beta 1 [K02105]
  pik3r1 (120545254): phosphoinositide-3-kinase regulatory subunit alpha/beta/delta [K02649]
  120560844: phosphoinositide-3-kinase regulatory subunit alpha/beta/delta [K02649]
  pik3r3b (120565166): phosphoinositide-3-kinase regulatory subunit alpha/beta/delta [K02649]
  120567646: phosphoinositide-3-kinase regulatory subunit alpha/beta/delta [K02649]
  pik3r2 (120568184): phosphoinositide-3-kinase regulatory subunit alpha/beta/delta [K02649]
  gsk3ba (120569650): glycogen synthase kinase 3 beta [K03083; EC 2.7.11.26]
  vwf (120564362): von Willebrand factor [K03900]
  fgb (120573644): fibrinogen beta chain [K03904]
  120568539: platelet-derived growth factor subunit A [K04359]
  pdgfab (120574057): platelet-derived growth factor subunit A [K04359]
  egfra (120568594): epidermal growth factor receptor [K04361; EC 2.7.10.1]
  pdgfra (120564881): platelet-derived growth factor receptor alpha [K04363; EC 2.7.10.1]
  cdc42 (120557168): cell division control protein 42 [K04393]
  120558584: cell division control protein 42 [K04393]
  cdc42l (120563055): cell division control protein 42 [K04393]
  120570852: cell division control protein 42 [K04393]
  flna (120559037): filamin-A [K04437]
  120543900: RAC serine/threonine-protein kinase [K04456; EC 2.7.11.1]
  akt2 (120547677): RAC serine/threonine-protein kinase [K04456; EC 2.7.11.1]
  akt3a (120548253): RAC serine/threonine-protein kinase [K04456; EC 2.7.11.1]
  akt1 (120549296): RAC serine/threonine-protein kinase [K04456; EC 2.7.11.1]
  akt3b (120570659): RAC serine/threonine-protein kinase [K04456; EC 2.7.11.1]
  ccnd1 (120556215): G1/S-specific cyclin-D1 [K04503]
  120564651: G1/S-specific cyclin-D1 [K04503]
  erbb2 (120551623): receptor tyrosine-protein kinase erbB-2 [K05083; EC 2.7.10.1]
  igf1rb (120555564): insulin-like growth factor 1 receptor [K05087; EC 2.7.10.1]
  igf1ra (120563608): insulin-like growth factor 1 receptor [K05087; EC 2.7.10.1]
  pdgfrb (120567033): platelet-derived growth factor receptor beta [K05089; EC 2.7.10.1]
  flt4 (120566878): FMS-like tyrosine kinase 4 [K05097; EC 2.7.10.1]
  kdr (120565643): kinase insert domain protein receptor [K05098; EC 2.7.10.1]
  met (120564134): proto-oncogene tyrosine-protein kinase Met [K05099; EC 2.7.10.1]
  120554106: vascular endothelial growth factor C/D [K05449]
  vegfd (120555489): vascular endothelial growth factor C/D [K05449]
  vegfc (120565277): vascular endothelial growth factor C/D [K05449]
  igf1 (120553251): insulin-like growth factor 1 [K05459]
  hgfa (120553794): hepatocyte growth factor [K05460]
  hgfb (120564472): hepatocyte growth factor [K05460]
  lamc1 (120568518): laminin, gamma 1 [K05635]
  lamb1b (120553560): laminin, beta 1 [K05636]
  lamb1a (120563690): laminin, beta 1 [K05636]
  lama2 (120546426): laminin, alpha 1/2 [K05637]
  120560850: actin beta/gamma 1 [K05692]
  actb2 (120574347): actin beta/gamma 1 [K05692]
  actn1 (120549499): actinin alpha 1/4 [K05699]
  actn4 (120573345): actinin alpha 1/4 [K05699]
  120557654: tyrosine-protein kinase Src [K05704; EC 2.7.10.2]
  src (120558359): tyrosine-protein kinase Src [K05704; EC 2.7.10.2]
  fn1a (120569753): fibronectin 1 [K05717]
  itgb1a (120552311): integrin beta 1 [K05719]
  120568299: integrin beta 1 [K05719]
  120561713: focal adhesion kinase 1 [K05725; EC 2.7.10.2]
  arhgef6 (120566766): Rho guanine nucleotide exchange factor 6 [K05729]
  col1a1b (120551189): collagen type I alpha [K06236]
  col1a2 (120571573): collagen type I alpha [K06236]
  col1a1a (120574258): collagen type I alpha [K06236]
  col4a5 (120573095): collagen type IV alpha [K06237]
  col6a1 (120568259): collagen type VI alpha [K06238]
  col6a2 (120568260): collagen type VI alpha [K06238]
  lamb2 (120558429): laminin, beta 2 [K06243]
  lamb2l (120559462): laminin, beta 2 [K06243]
  chad (120551154): chondroadherin [K06248]
  reln (120563516): reelin [K06249; EC 3.4.21.-]
  120545578: tenascin [K06252]
  tnc (120561343): tenascin [K06252]
  tnr (120568138): tenascin [K06252]
  tnn (120568913): tenascin [K06252]
  120574139: integrin-linked kinase [K06272; EC 2.7.11.1]
  ilk (120575562): integrin-linked kinase [K06272; EC 2.7.11.1]
  parvb (120563638): parvin [K06275]
  120564223: parvin [K06275]
  itga1 (120545235): integrin alpha 1 [K06480]
  itga2.2 (120561232): integrin alpha 2 [K06481]
  itga4 (120569721): integrin alpha 4 [K06483]
  120557988: integrin alpha 5 [K06484]
  itga5 (120558514): integrin alpha 5 [K06484]
  itga6a (120570620): integrin alpha 6 [K06485]
  itgb4 (120551540): integrin beta 4 [K06525]
  itga7 (120557649): integrin alpha 7 [K06583]
  itga8 (120562976): integrin alpha 8 [K06584]
  itga9 (120548103): integrin alpha 9 [K06585]
  itga10 (120561871): integrin alpha 10 [K06586]
  itga11a (120555465): integrin alpha 11 [K06587]
  itgb5 (120569815): integrin beta 5 [K06588]
  itgb6 (120555824): integrin beta 6 [K06589]
  npnta (120559160): nephronectin [K06824]
  fbn1 (120555787): fibrillin 1 [K06825]
  mtor (120558673): serine/threonine-protein kinase mTOR [K07203; EC 2.7.11.1]
  120547881: collagen type IX alpha [K08131]
  col9a3 (120559273): collagen type IX alpha [K08131]
  col9a2 (120571475): collagen type IX alpha [K08131]
  col9a1c (120571509): collagen type IX alpha [K08131]
  col9a1a (120573260): collagen type IX alpha [K08131]
  120553659: G1/S-specific cyclin-D2 [K10151]
  ccnd2a (120563666): G1/S-specific cyclin-D2 [K10151]
  thbs1b (120546999): thrombospondin 1 [K16857]
  120549428: thrombospondin 1 [K16857]
  col2a1b (120557426): collagen type II alpha [K19719]
  col2a1a (120559624): collagen type II alpha [K19719]
  fras1 (120561069): extracelluar matrix protein FRAS1 [K23379]
  frem2a (120544649): FRAS1-related extracelluar matrix protein 1/2 [K23380]
  frem2b (120546251): FRAS1-related extracelluar matrix protein 1/2 [K23380]
  frem1a (120573235): FRAS1-related extracelluar matrix protein 1/2 [K23380]

Name of this pathway: Integrin signaling - Perca fluviatilis (European perch)
KEGG pathway pflt04518
